Protoporphyrin-IX biosynthesis in Microcebus murinus

Class: Porphyrin-containing compound metabolism. Proteins placed by automatic annotation (unreviewed entries).

Sub-pathway: 5-aminolevulinate from glycine
Step 1 of 1: 5-aminolevulinate synthase (EC 2.3.1.37). Genes: ALAS2 (A0A8B7F7M4), ALAS1 (A0A8C5ULR5)
  succinyl-CoA + glycine + H(+) = 5-aminolevulinate + CO2 + CoA [RHEA:12921]

Sub-pathway: coproporphyrinogen-III from 5-aminolevulinate
Step 1 of 4: porphobilinogen synthase (EC 4.2.1.24). Genes: ALAD (A0A8C5V2G2)
  2 5-aminolevulinate = porphobilinogen + 2 H2O + H(+) [RHEA:24064]
Step 2 of 4: hydroxymethylbilane synthase (EC 2.5.1.61). Genes: HMBS (A0A8C5W191)
  4 porphobilinogen + H2O = hydroxymethylbilane + 4 NH4(+) [RHEA:13185]
Step 3 of 4: uroporphyrinogen-III synthase (EC 4.2.1.75). Genes: UROS (A0A8B7HHW9)
  hydroxymethylbilane = uroporphyrinogen III + H2O [RHEA:18965]
Step 4 of 4: uroporphyrinogen decarboxylase (EC 4.1.1.37). Genes: UROD (A0A8B7H520)
  uroporphyrinogen III + 4 H(+) = coproporphyrinogen III + 4 CO2 [RHEA:19865]
  uroporphyrinogen I + 4 H(+) = coproporphyrinogen I + 4 CO2 [RHEA:31239]

Sub-pathway: protoporphyrinogen-IX from coproporphyrinogen-III (O2 route)
Step 1 of 1: coproporphyrinogen oxidase (EC 1.3.3.3). Genes: CPOX (A0A8C5YKF9)
  coproporphyrinogen III + O2 + 2 H(+) = protoporphyrinogen IX + 2 CO2 + 2 H2O [RHEA:18257]

Sub-pathway: protoporphyrin-IX from protoporphyrinogen-IX
Step 1 of 1: protoporphyrinogen oxidase (EC 1.3.3.4). Genes: PPOX (A0A8C5UX90)
  protoporphyrinogen IX + 3 O2 = protoporphyrin IX + 3 H2O2 [RHEA:25576]
